Fatty acid degradation - Aeromonas hydrophila MX16A
KEGG pathway aaj00071
Organism: Aeromonas hydrophila MX16A (Prokaryotes > Bacteria > other Gammaproteobacteria > Aeromonas)
The steps and any description are KEGG's general ones. This genome's genes are matched to them by orthology.
Class: Metabolism > Lipid metabolism

beta-Oxidation (module M00087, complete in this genome)
(1) Palmitoyl-CoA => trans-Hexadec-2-enoyl-CoA. Palmitoyl-CoA + FAD <=> trans-Hexadec-2-enoyl-CoA + FADH2 (R01279, EC 1.3.99.-). Catalysed by acyl-CoA dehydrogenase: BOQ57_06550, fadE (BOQ57_07620).
(2) trans-Hexadec-2-enoyl-CoA <=> (S)-3-Hydroxyhexadecanoyl-CoA. (S)-3-Hydroxyhexadecanoyl-CoA <=> trans-Hexadec-2-enoyl-CoA + H2O (R04738, EC 4.2.1.17). Catalysed by 3-hydroxyacyl-CoA dehydrogenase / enoyl-CoA hydratase / 3-hydroxybutyryl-CoA epimerase: BOQ57_11865; 3-hydroxyacyl-CoA dehydrogenase / enoyl-CoA hydratase / 3-hydroxybutyryl-CoA epimerase / enoyl-CoA isomerase: BOQ57_00555.
(3) (S)-3-Hydroxyhexadecanoyl-CoA <=> 3-Oxopalmitoyl-CoA. (S)-3-Hydroxyhexadecanoyl-CoA + NAD+ <=> 3-Oxopalmitoyl-CoA + NADH + H+ (R04737, EC 1.1.1.35). Catalysed by 3-hydroxyacyl-CoA dehydrogenase / enoyl-CoA hydratase / 3-hydroxybutyryl-CoA epimerase: BOQ57_11865; 3-hydroxyacyl-CoA dehydrogenase / enoyl-CoA hydratase / 3-hydroxybutyryl-CoA epimerase / enoyl-CoA isomerase: BOQ57_00555.
(4) 3-Oxopalmitoyl-CoA <=> Tetradecanoyl-CoA + Acetyl-CoA. Tetradecanoyl-CoA + Acetyl-CoA <=> CoA + 3-Oxopalmitoyl-CoA (R03991, EC 2.3.1.16). Catalysed by acetyl-CoA acyltransferase: fadA (BOQ57_00550), BOQ57_11870.
(5) Tetradecanoyl-CoA => trans-Tetradec-2-enoyl-CoA. Tetradecanoyl-CoA + FAD <=> trans-Tetradec-2-enoyl-CoA + FADH2 (R03990, EC 1.3.99.-). Catalysed by acyl-CoA dehydrogenase: BOQ57_06550, fadE.
(6) trans-Tetradec-2-enoyl-CoA <=> (S)-3-Hydroxytetradecanoyl-CoA. (S)-3-Hydroxytetradecanoyl-CoA <=> trans-Tetradec-2-enoyl-CoA + H2O (R04740, EC 4.2.1.17). Catalysed by 3-hydroxyacyl-CoA dehydrogenase / enoyl-CoA hydratase / 3-hydroxybutyryl-CoA epimerase: BOQ57_11865; 3-hydroxyacyl-CoA dehydrogenase / enoyl-CoA hydratase / 3-hydroxybutyryl-CoA epimerase / enoyl-CoA isomerase: BOQ57_00555.
(7) (S)-3-Hydroxytetradecanoyl-CoA <=> 3-Oxotetradecanoyl-CoA. (S)-3-Hydroxytetradecanoyl-CoA + NAD+ <=> 3-Oxotetradecanoyl-CoA + NADH (R04739, EC 1.1.1.35). Catalysed by 3-hydroxyacyl-CoA dehydrogenase / enoyl-CoA hydratase / 3-hydroxybutyryl-CoA epimerase: BOQ57_11865; 3-hydroxyacyl-CoA dehydrogenase / enoyl-CoA hydratase / 3-hydroxybutyryl-CoA epimerase / enoyl-CoA isomerase: BOQ57_00555.
(8) 3-Oxotetradecanoyl-CoA <=> Lauroyl-CoA + Acetyl-CoA. Lauroyl-CoA + Acetyl-CoA <=> CoA + 3-Oxotetradecanoyl-CoA (R03858, EC 2.3.1.16). Catalysed by acetyl-CoA acyltransferase: fadA, BOQ57_11870.
(9) Lauroyl-CoA => 2-trans-Dodecenoyl-CoA. Lauroyl-CoA + FAD <=> 2-trans-Dodecenoyl-CoA + FADH2 (R03857, EC 1.3.99.-). Catalysed by acyl-CoA dehydrogenase: BOQ57_06550, fadE.
(10) 2-trans-Dodecenoyl-CoA <=> (S)-3-Hydroxydodecanoyl-CoA. (S)-3-Hydroxydodecanoyl-CoA <=> 2-trans-Dodecenoyl-CoA + H2O (R04170, EC 4.2.1.17). Catalysed by 3-hydroxyacyl-CoA dehydrogenase / enoyl-CoA hydratase / 3-hydroxybutyryl-CoA epimerase: BOQ57_11865; 3-hydroxyacyl-CoA dehydrogenase / enoyl-CoA hydratase / 3-hydroxybutyryl-CoA epimerase / enoyl-CoA isomerase: BOQ57_00555.
(11) (S)-3-Hydroxydodecanoyl-CoA <=> 3-Oxododecanoyl-CoA. (S)-3-Hydroxydodecanoyl-CoA + NAD+ <=> 3-Oxododecanoyl-CoA + NADH + H+ (R04741, EC 1.1.1.35). Catalysed by 3-hydroxyacyl-CoA dehydrogenase / enoyl-CoA hydratase / 3-hydroxybutyryl-CoA epimerase: BOQ57_11865; 3-hydroxyacyl-CoA dehydrogenase / enoyl-CoA hydratase / 3-hydroxybutyryl-CoA epimerase / enoyl-CoA isomerase: BOQ57_00555.
(12) 3-Oxododecanoyl-CoA <=> Decanoyl-CoA + Acetyl-CoA. Decanoyl-CoA + Acetyl-CoA <=> CoA + 3-Oxododecanoyl-CoA (R04742, EC 2.3.1.16). Catalysed by acetyl-CoA acyltransferase: fadA, BOQ57_11870.
(13) Decanoyl-CoA => trans-Dec-2-enoyl-CoA. Decanoyl-CoA + FAD <=> trans-Dec-2-enoyl-CoA + FADH2 (R04754, EC 1.3.99.-). Catalysed by acyl-CoA dehydrogenase: BOQ57_06550, fadE.
(14) trans-Dec-2-enoyl-CoA <=> (S)-Hydroxydecanoyl-CoA. (S)-Hydroxydecanoyl-CoA <=> trans-Dec-2-enoyl-CoA + H2O (R04744, EC 4.2.1.17). Catalysed by 3-hydroxyacyl-CoA dehydrogenase / enoyl-CoA hydratase / 3-hydroxybutyryl-CoA epimerase: BOQ57_11865; 3-hydroxyacyl-CoA dehydrogenase / enoyl-CoA hydratase / 3-hydroxybutyryl-CoA epimerase / enoyl-CoA isomerase: BOQ57_00555.
(15) (S)-Hydroxydecanoyl-CoA <=> 3-Oxodecanoyl-CoA. Reaction R04743. No gene is listed for this step.
(16) 3-Oxodecanoyl-CoA <=> Octanoyl-CoA + Acetyl-CoA. Octanoyl-CoA + Acetyl-CoA <=> CoA + 3-Oxodecanoyl-CoA (R03778, EC 2.3.1.16). Catalysed by acetyl-CoA acyltransferase: fadA, BOQ57_11870.
(17) Octanoyl-CoA => trans-Oct-2-enoyl-CoA. Octanoyl-CoA + FAD <=> trans-Oct-2-enoyl-CoA + FADH2 (R03777, EC 1.3.99.-). Catalysed by acyl-CoA dehydrogenase: BOQ57_06550, fadE.
(18) trans-Oct-2-enoyl-CoA <=> (S)-3-Hydroxyoctanoyl-CoA. (S)-3-Hydroxyoctanoyl-CoA <=> trans-Oct-2-enoyl-CoA + H2O (R04746, EC 4.2.1.17). Catalysed by 3-hydroxyacyl-CoA dehydrogenase / enoyl-CoA hydratase / 3-hydroxybutyryl-CoA epimerase: BOQ57_11865; 3-hydroxyacyl-CoA dehydrogenase / enoyl-CoA hydratase / 3-hydroxybutyryl-CoA epimerase / enoyl-CoA isomerase: BOQ57_00555.
(19) (S)-3-Hydroxyoctanoyl-CoA <=> 3-Oxooctanoyl-CoA. (S)-3-Hydroxyoctanoyl-CoA + NAD+ <=> 3-Oxooctanoyl-CoA + NADH + H+ (R04745, EC 1.1.1.35). Catalysed by 3-hydroxyacyl-CoA dehydrogenase / enoyl-CoA hydratase / 3-hydroxybutyryl-CoA epimerase: BOQ57_11865; 3-hydroxyacyl-CoA dehydrogenase / enoyl-CoA hydratase / 3-hydroxybutyryl-CoA epimerase / enoyl-CoA isomerase: BOQ57_00555.
(20) 3-Oxooctanoyl-CoA <=> Hexanoyl-CoA + Acetyl-CoA. Hexanoyl-CoA + Acetyl-CoA <=> CoA + 3-Oxooctanoyl-CoA (R04747, EC 2.3.1.16). Catalysed by acetyl-CoA acyltransferase: fadA, BOQ57_11870.
(21) Hexanoyl-CoA => trans-Hex-2-enoyl-CoA. Hexanoyl-CoA + FAD <=> trans-Hex-2-enoyl-CoA + FADH2 (R04751, EC 1.3.99.-). Catalysed by acyl-CoA dehydrogenase: BOQ57_06550, fadE.
(22) trans-Hex-2-enoyl-CoA <=> (S)-Hydroxyhexanoyl-CoA. (S)-Hydroxyhexanoyl-CoA <=> trans-Hex-2-enoyl-CoA + H2O (R04749, EC 4.2.1.17). Catalysed by 3-hydroxyacyl-CoA dehydrogenase / enoyl-CoA hydratase / 3-hydroxybutyryl-CoA epimerase: BOQ57_11865; 3-hydroxyacyl-CoA dehydrogenase / enoyl-CoA hydratase / 3-hydroxybutyryl-CoA epimerase / enoyl-CoA isomerase: BOQ57_00555.
(23) (S)-Hydroxyhexanoyl-CoA <=> 3-Oxohexanoyl-CoA. (S)-Hydroxyhexanoyl-CoA + NAD+ <=> 3-Oxohexanoyl-CoA + NADH + H+ (R04748, EC 1.1.1.35). Catalysed by 3-hydroxyacyl-CoA dehydrogenase / enoyl-CoA hydratase / 3-hydroxybutyryl-CoA epimerase: BOQ57_11865; 3-hydroxyacyl-CoA dehydrogenase / enoyl-CoA hydratase / 3-hydroxybutyryl-CoA epimerase / enoyl-CoA isomerase: BOQ57_00555.
(24) 3-Oxohexanoyl-CoA <=> Butanoyl-CoA + Acetyl-CoA. Acetyl-CoA + Butanoyl-CoA <=> CoA + 3-Oxohexanoyl-CoA (R01177, EC 2.3.1.16, 2.3.1.9). Catalysed by acetyl-CoA C-acetyltransferase: BOQ57_11930; acetyl-CoA acyltransferase: fadA, BOQ57_11870.
(25) Butanoyl-CoA => Crotonoyl-CoA. Butanoyl-CoA + FAD <=> FADH2 + Crotonoyl-CoA (R01175, EC 1.3.99.-). Catalysed by acyl-CoA dehydrogenase: BOQ57_06550, fadE.
(26) Crotonoyl-CoA <=> (S)-3-Hydroxybutanoyl-CoA. (S)-3-Hydroxybutanoyl-CoA <=> Crotonoyl-CoA + H2O (R03026, EC 4.2.1.17). Catalysed by 3-hydroxyacyl-CoA dehydrogenase / enoyl-CoA hydratase / 3-hydroxybutyryl-CoA epimerase: BOQ57_11865; 3-hydroxyacyl-CoA dehydrogenase / enoyl-CoA hydratase / 3-hydroxybutyryl-CoA epimerase / enoyl-CoA isomerase: BOQ57_00555.
(27) (S)-3-Hydroxybutanoyl-CoA <=> Acetoacetyl-CoA. (S)-3-Hydroxybutanoyl-CoA + NAD+ <=> Acetoacetyl-CoA + NADH + H+ (R01975, EC 1.1.1.35). Catalysed by 3-hydroxyacyl-CoA dehydrogenase / enoyl-CoA hydratase / 3-hydroxybutyryl-CoA epimerase: BOQ57_11865; 3-hydroxyacyl-CoA dehydrogenase / enoyl-CoA hydratase / 3-hydroxybutyryl-CoA epimerase / enoyl-CoA isomerase: BOQ57_00555.
(28) Acetoacetyl-CoA <=> Acetyl-CoA. 2 Acetyl-CoA <=> CoA + Acetoacetyl-CoA (R00238, EC 2.3.1.16, 2.3.1.9). Catalysed by acetyl-CoA C-acetyltransferase: BOQ57_11930; acetyl-CoA acyltransferase: fadA, BOQ57_11870.

Further reactions
* Hexadecanoic acid <=> Palmitoyl-CoA. ATP + Hexadecanoic acid + CoA <=> AMP + Palmitoyl-CoA + Diphosphate (R01280, EC 6.2.1.3). Catalysed by long-chain-fatty-acid---CoA ligase: BOQ57_03540, BOQ57_09310, BOQ57_11640.
* (S)-3-Hydroxybutanoyl-CoA <=> (R)-3-Hydroxybutanoyl-CoA (R03276, EC 5.1.2.3). Catalysed by 3-hydroxyacyl-CoA dehydrogenase / enoyl-CoA hydratase / 3-hydroxybutyryl-CoA epimerase: BOQ57_11865; 3-hydroxyacyl-CoA dehydrogenase / enoyl-CoA hydratase / 3-hydroxybutyryl-CoA epimerase / enoyl-CoA isomerase: BOQ57_00555.
* Glutaryl-CoA => Crotonoyl-CoA. Glutaryl-CoA + FAD <=> FADH2 + Crotonoyl-CoA + CO2 (R02487, EC 1.3.8.6). Catalysed by glutaryl-CoA dehydrogenase: BOQ57_06070.
* cis,cis-3,6-Dodecadienoyl-CoA <=> trans,cis-Lauro-2,6-dienoyl-CoA (R04756, EC 5.3.3.8). Catalysed by 3-hydroxyacyl-CoA dehydrogenase / enoyl-CoA hydratase / 3-hydroxybutyryl-CoA epimerase / enoyl-CoA isomerase: BOQ57_00555.
* Primary alcohol <=> Aldehyde. Primary alcohol + NAD+ <=> Aldehyde + NADH + H+ (R00623, EC 1.1.1.1). Catalysed by S-(hydroxymethyl)glutathione dehydrogenase / alcohol dehydrogenase: BOQ57_00940; acetaldehyde dehydrogenase / alcohol dehydrogenase: BOQ57_13400; alcohol dehydrogenase: BOQ57_07065.

Modules complete in this genome
* beta-Oxidation, acyl-CoA synthesis (M00086)
* beta-Oxidation (M00087)
